Pathway: Selenocompound metabolism - Pyrobaculum islandicum
KEGG pathway pis00450
Organism: Pyrobaculum islandicum (Prokaryotes > Archaea > Thermoproteota > Pyrobaculum)
Derived from the reference map by orthology, which does not show that the pathway is active here.
Only part of this genome's gene assignments is listed here.
Class: Metabolism > Metabolism of other amino acids

## Reactions
* Selenate => Adenylyl selenate. ATP + Selenate <=> Diphosphate + Adenylyl selenate (R04929, EC 2.7.7.4). Catalysed by sulfate adenylyltransferase: Pisl_1511.
* L-Selenocysteine => L-Selenocystathionine. O-Phosphorylhomoserine + L-Selenocysteine <=> L-Selenocystathionine + Orthophosphate (R04944, EC 2.5.1.48). Catalysed by cystathionine gamma-synthase: Pisl_0881.
* Selenohomocysteine => L-Selenomethionine. Selenohomocysteine + 5-Methyltetrahydropteroyltri-L-glutamate <=> L-Selenomethionine + Tetrahydropteroyltri-L-glutamate (R09365, EC 2.1.1.14). Catalysed by 5-methyltetrahydropteroyltriglutamate--homocysteine methyltransferase: Pisl_0030.
* L-Selenomethionine => Selenomethionyl-tRNA(Met). ATP + L-Selenomethionine + tRNA(Met) <=> AMP + Diphosphate + Selenomethionyl-tRNA(Met) (R04773, EC 6.1.1.10). Catalysed by methionyl-tRNA synthetase: Pisl_0346.
* L-Selenocysteine => L-Selenocystathionine. O-Succinyl-L-homoserine + L-Selenocysteine <=> L-Selenocystathionine + Succinate (R04946, EC 2.5.1.48). Catalysed by cystathionine gamma-synthase: Pisl_0881.
* Selenite => Hydrogen selenide. Hydrogen selenide + 3 NADP+ + 3 H2O <=> Selenite + 3 NADPH + 5 H+ (R03596, EC 1.8.1.9). Catalysed by thioredoxin reductase (NADPH): Pisl_1704.
* Methylselenic acid => Methaneselenol. 2 NADPH + 2 H+ + Methylselenic acid <=> 2 NADP+ + 2 H2O + Methaneselenol (R09372, EC 1.8.1.9). Catalysed by thioredoxin reductase (NADPH): Pisl_1704.
